Pathway: Ascorbate and aldarate metabolism - Lonsdalea populi
KEGG pathway lpop00053
Organism: Lonsdalea populi (Prokaryotes > Bacteria > Enterobacteria > Lonsdalea)
Projected from a reference pathway through KEGG orthologs, so not all of it need apply to this organism.
Class: Metabolism > Carbohydrate metabolism

Ascorbate degradation, ascorbate => D-xylulose-5P (module M00550, complete in this genome)
(1) Ascorbate => L-Ascorbate 6-phosphate. Protein N(pi)-phospho-L-histidine + Ascorbate <=> Protein histidine + L-Ascorbate 6-phosphate (R07671, EC 2.7.1.194). Catalysed by ascorbate PTS system EIIA or EIIAB component: I6N93_00085, I6N93_00300, I6N93_12515; ascorbate PTS system EIIB component: I6N93_00080, I6N93_00305, I6N93_12500; ascorbate PTS system EIIC component: I6N93_00075, I6N93_12505.
(2) L-Ascorbate 6-phosphate => 3-Dehydro-L-gulonate 6-phosphate. L-Ascorbate 6-phosphate + H2O <=> 3-Dehydro-L-gulonate 6-phosphate (R07677, EC 3.1.1.-). Catalysed by L-ascorbate 6-phosphate lactonase: ulaG (I6N93_00310).
(3) 3-Dehydro-L-gulonate 6-phosphate => L-Xylulose 5-phosphate. 3-Dehydro-L-gulonate 6-phosphate + H+ <=> L-Xylulose 5-phosphate + CO2 (R07125, EC 4.1.1.85). Catalysed by 3-dehydro-L-gulonate-6-phosphate decarboxylase: I6N93_00290.
(4) L-Xylulose 5-phosphate => L-Ribulose 5-phosphate. L-Ribulose 5-phosphate <=> L-Xylulose 5-phosphate (R03244, EC 5.1.3.22). Catalysed by L-ribulose-5-phosphate 3-epimerase: I6N93_00315.
(5) L-Ribulose 5-phosphate <=> D-Xylulose 5-phosphate (R05850, EC 5.1.3.4). Catalysed by L-ribulose-5-phosphate 4-epimerase: I6N93_00295.

UDP-GlcA/GalA biosynthesis, UDP-Glc => UDP-GlcA => UDP-GalA (module M00999, complete in this genome)
(1) UDP-glucose => UDP-glucuronate. UDP-glucose + H2O + 2 NAD+ <=> UDP-glucuronate + 2 NADH + 2 H+ (R00286, EC 1.1.1.22). Catalysed by UDPglucose 6-dehydrogenase: I6N93_05820.
(2) UDP-glucuronate <=> UDP-D-galacturonate (R01385, EC 5.1.3.6). Catalysed by UDP-glucuronate 4-epimerase: I6N93_05815.

Modules complete in this genome
* Ascorbate degradation, ascorbate => D-xylulose-5P (M00550)
* UDP-GlcA/GalA biosynthesis, UDP-Glc => UDP-GlcA => UDP-GalA (M00999)
